# External stimuli response > temperature > heat response

Organism: Utricularia gibba
Source: MapMan bin assignment (PLAZA 5.0)

External stimuli response > temperature > heat response > monogalactosyldiacylglycerol lipase (HIL1) (1):
unitig_32.g10859

External stimuli response > temperature > heat response > cytosolic chaperone (Hsp101) (1):
- unitig_37.g12723

External stimuli response > temperature > heat response > organellar chaperone (Clp-p/Clp-m) (2):
unitig_32.g10893, unitig_748.g7267

Identifier: 26.4.2
Parent bin: External stimuli response > temperature
Child terms with annotated genes: External stimuli response > temperature > heat response > monogalactosyldiacylglycerol lipase (HIL1) (1); External stimuli response > temperature > heat response > cytosolic chaperone (Hsp101) (1); External stimuli response > temperature > heat response > organellar chaperone (Clp-p/Clp-m) (2)
